EMBL GEMs Pseudomonas xinjiangensis NRRL B 51270: Anaplerotic Reactions
Organism: Pseudomonas xinjiangensis NRRL B 51270
7 reactions and 7 genes.
The model file names no subsystems; reactions are grouped by the subsystem or pathway that their identifiers have in BiGG, VMH, KEGG or MetaCyc, so a group may be only a fragment of its pathway.

reaction | equation | compartment | EC | gene rule | PMID
Isocitrate lyase | Isocitrate => Glyoxylate + Succinate | cytosol | 4.1.3.1 | WP_093392310.1 | -
Malate synthase | Acetyl-CoA + Glyoxylate + H2O => CoA + H+ + L-Malate | cytosol | 2.3.3.9 | WP_093391091.1 | -
Malic enzyme (NAD) | L-Malate + NAD+ => CO2 + NADH + Pyruvate | cytosol | 1.1.1.39 | WP_093395650.1 | -
Inorganic diphosphatase | H2O + Diphosphate => H+ + 2 Phosphate | cytosol | 3.6.1.1 | WP_093391588.1 or WP_093391824.1 | -
Inorganic triphosphatase | H2O + Inorganic triphosphate => H+ + Phosphate + Diphosphate | cytosol | 3.6.1.25 | WP_093391824.1 | -
Phosphoenolpyruvate carboxylase | CO2 + H2O + Phosphoenolpyruvate => H+ + Oxaloacetate + Phosphate | cytosol | 4.1.1.31 | WP_093394536.1 | -
Phosphoenolpyruvate carboxykinase | ATP + Oxaloacetate => ADP + CO2 + Phosphoenolpyruvate | cytosol | 4.1.1.49 | WP_093391293.1 | -